L-tryptophan biosynthesis in Sphingobacterium corticibacterium

Class: Amino-acid biosynthesis. Proteins placed by automatic annotation (unreviewed entries).

Sub-pathway: L-tryptophan from chorismate
Step 2 of 5: anthranilate phosphoribosyltransferase (EC 2.4.2.18). Genes: trpD (EWE74_10610, A0A4Q6XJR8)
  N-(5-phospho-beta-D-ribosyl)anthranilate + diphosphate = 5-phospho-alpha-D-ribose 1-diphosphate + anthranilate [RHEA:11768]
Step 3 of 5: phosphoribosylanthranilate isomerase (EC 5.3.1.24). Genes: trpF (EWE74_10615, A0A4Q6XTF1)
  N-(5-phospho-beta-D-ribosyl)anthranilate = 1-(2-carboxyphenylamino)-1-deoxy-D-ribulose 5-phosphate [RHEA:21540]
Step 4 of 5: indole-3-glycerol-phosphate synthase (EC 4.1.1.48). Genes: trpC (EWE74_17620, A0A4V2DBL7)
  1-(2-carboxyphenylamino)-1-deoxy-D-ribulose 5-phosphate + H(+) = (1S,2R)-1-C-(indol-3-yl)glycerol 3-phosphate + CO2 + H2O [RHEA:23476]
Step 5 of 5: tryptophan synthase (EC 4.2.1.20). Genes: trpB (EWE74_10620, A0A4Q6XSS1), trpA (EWE74_10625, A0A4V2DBY5)
  (1S,2R)-1-C-(indol-3-yl)glycerol 3-phosphate + L-serine = D-glyceraldehyde 3-phosphate + L-tryptophan + H2O [RHEA:10532]
